Organism: Ancylobacter tetraedralis. Proteins placed by automatic annotation (unreviewed entries).

Sub-pathway: L-serine from 3-phospho-D-glycerate
Step 1 of 3: phosphoglycerate dehydrogenase (EC 1.1.1.95); 2-oxoglutarate reductase (EC 1.1.1.399). Genes: FHS55_002971 (A0A839ZCA2), FHS55_003269 (A0A839ZD55)
  (2R)-3-phosphoglycerate + NAD(+) = 3-phosphooxypyruvate + NADH + H(+) [RHEA:12641]
  (R)-2-hydroxyglutarate + NAD(+) = 2-oxoglutarate + NADH + H(+) [RHEA:49612]
Step 2 of 3: phosphoserine transaminase (EC 2.6.1.52). Genes: FHS55_002972 (A0A839ZC40)
  O-phospho-L-serine + 2-oxoglutarate = 3-phosphooxypyruvate + L-glutamate [RHEA:14329]
Step 3 of 3: phosphoserine phosphatase (EC 3.1.3.3). Genes: FHS55_003084 (A0A839ZCT9)
  O-phospho-L-serine + H2O = L-serine + phosphate [RHEA:21208]
  O-phospho-D-serine + H2O = D-serine + phosphate [RHEA:24873]

Pathway: L-serine biosynthesis (amino-acid biosynthesis) in Ancylobacter tetraedralis.
